Organism: Triticum turgidum
Source: MapMan bin assignment (PLAZA 5.0)

Genes assigned to this bin (2):
- TRITD5Av1G055870
- TRITD5Bv1G050340

MapMan bin: Vesicle trafficking > post-Golgi trafficking > clathrin coated vesicle (CCV) machinery > AP-5 cargo adaptor complex > medium subunit mu (AP5M)
Identifier: 22.3.1.6.3
Parent bin: Vesicle trafficking > post-Golgi trafficking > clathrin coated vesicle (CCV) machinery > AP-5 cargo adaptor complex
